MapMan bin: Cellular respiration > oxidative phosphorylation > NADH dehydrogenase complex > assembly > assembly factor (CIAF1)
Species: Physcomitrium patens
Database: MapMan bin assignment (PLAZA 5.0)
Identifier: 2.4.1.5.1
Parent bin: Cellular respiration > oxidative phosphorylation > NADH dehydrogenase complex > assembly

Genes assigned to this bin (1):
- LOC112291129 (uncharacterized LOC112291129)
